Organism: Lacticaseibacillus manihotivorans DSM 13343 = JCM 12514. Proteins placed by automatic annotation (unreviewed entries).

Sub-pathway: XMP from IMP
Step 1 of 1: IMP dehydrogenase (EC 1.1.1.205). Genes: guaB (FD01_GL003028, A0A0R1R210)
  IMP + NAD(+) + H2O = XMP + NADH + H(+) [RHEA:11708]

Pathway: XMP biosynthesis via de novo pathway (purine metabolism) in Lacticaseibacillus manihotivorans DSM 13343 = JCM 12514.
